Organism: Ananas comosus
Source: MapMan bin assignment (PLAZA 5.0)

Genes assigned to this bin (1):
- Aco023249

MapMan bin: Protein biosynthesis > ribosome biogenesis > rRNA biosynthesis > rRNA transcription > rDNA transcriptional regulator (NOF1)
Identifier: 17.1.1.1.2
Parent bin: Protein biosynthesis > ribosome biogenesis > rRNA biosynthesis > rRNA transcription
